Gut microbiome atlas model msp_1600: Propanoate metabolism
Organism: unclassified Porphyromonas (metagenomic species pangenome msp_1600)
6 reactions.
The model file names no subsystems; reactions are grouped by the subsystem or pathway that their identifiers have in BiGG, VMH, KEGG or MetaCyc, so a group may be only a fragment of its pathway.

1. acetyl-CoA:phosphate acetyltransferase (rxn00670), EC 2.3.1.8
   Phosphate + H+ + Propionyl-CoA <=> CoA + Propionyl phosphate  (cytosol)

2. 2-Hydroxybutyrate:NAD+ oxidoreductase (rxn00741), EC 1.1.1.27
   NADH + H+ + 2-Oxobutyrate => NAD + 2-Hydroxybutyrate  (cytosol)

3. Glycerone-phosphate phospho-lyase (rxn00748), EC 4.2.3.3
   Glycerone-phosphate => Phosphate + H+ + 2-Oxopropanal  (cytosol)

4. aldose reductase (methylglyoxal) (rxn01832), EC 1.1.1.-
   NADPH + H+ + 2-Oxopropanal => NADP + Acetol  (cytosol)

5. Acetoacetyl-CoA:acetate CoA-transferase (rxn00990), EC 2.8.3.8
   Acetate + Acetoacetyl-CoA <=> Acetyl-CoA + Acetoacetate  (cytosol)

6. Propanoyl-CoA:(acceptor) 2,3-oxidoreductase (rxn06691), EC 1.3.99.3
   Propionyl-CoA + Electron-transferring flavoprotein <=> Acrylyl-CoA + Reduced electron-transferring flavoprotein  (cytosol)